Glycerophospholipid metabolism in Dorea formicigenerans ERR2221257 (part 2 of 2)
Subsystem of AGORA2 Dorea formicigenerans ERR2221257, a genome-scale metabolic model of Dorea formicigenerans ERR2221257, version 2.01. It holds 177 reactions and 23 genes.

90. anteisoheptadecanoyl-CDPdiacylglycerolsn-glycerol-3-phosphate 3-phosphatidyltransferase, EC 2.7.8.5
   CDP-1,2-dianteisoheptadecanoylglycerol (14-methyl-hexadecanoyl, anteiso-C17) + Glycerol 3-phosphate -> CMP + H+ + Phosphatidylglycerophosphate (14-methyl-hexadecanoyl, anteiso-C17)  (cytosol)
   Genes: ERR2221257.contigs.RAST.CDS.1283 or ERR2221257.contigs.RAST.CDS.1653
   MetaNetX MNXR28717

91. anteisoheptadecanoyl-Phosphatidylglycerophosphate phosphohydrolase, EC 3.1.3.27
   H2O + Phosphatidylglycerophosphate (14-methyl-hexadecanoyl, anteiso-C17) -> Phosphatidylglycerol (14-methyl-hexadecanoyl, anteiso-C17) + phosphate  (cytosol)
   Genes: ERR2221257.contigs.RAST.CDS.147
   MetaNetX MNXR28723

92. anteisoheptadecanoyl-CDPdiacylglycerol-serine O-phosphatidyltransferase, EC 2.7.8.8
   CDP-1,2-dianteisoheptadecanoylglycerol (14-methyl-hexadecanoyl, anteiso-C17) + L-serine -> CMP + H+ + Phosphatidylserine (14-methyl-hexadecanoyl, anteiso-C17)  (cytosol)
   Genes: ERR2221257.contigs.RAST.CDS.222
   MetaNetX MNXR28684

93. anteisoheptadecanoyl-phosphatidylserine decarboxylase, EC 4.1.1.65
   H+ + Phosphatidylserine (14-methyl-hexadecanoyl, anteiso-C17) -> CO2 + Phosphatidylethanolamine (14-methyl-hexadecanoyl, anteiso-C17)  (cytosol)
   Genes: ERR2221257.contigs.RAST.CDS.221
   MetaNetX MNXR28690

94. isotetradecanoyl-glycerol-3-phosphate O-acyltransferase, EC 2.3.1.15
   Glycerol 3-phosphate + H+ + fa1coa,Iso-C14:0 CoA Isotetradecanoyl-CoA -> 1-isotetradecanoyl-sn-glycerol 3-phosphate (12-methyl-tridecanoyl, iso-C14) + CoA  (cytosol)
   Genes: ERR2221257.contigs.RAST.CDS.1671 and ERR2221257.contigs.RAST.CDS.2817
   MetaNetX MNXR28664

95. isotetradecanoyl-1-acylglycerol-3-phosphate O-acyltransferase, EC 2.3.1.51
   1-isotetradecanoyl-sn-glycerol 3-phosphate (12-methyl-tridecanoyl, iso-C14) + fa1coa,Iso-C14:0 CoA Isotetradecanoyl-CoA -> CoA + H+ + 1,2-diisotetradecanoyl-sn-glycerol 3-phosphate (12-methyl-tridecanoyl, iso-C14)  (cytosol)
   Genes: ERR2221257.contigs.RAST.CDS.1491 or ERR2221257.contigs.RAST.CDS.3292
   MetaNetX MNXR28673

96. isotetradecanoyl-phosphatidate cytidylyltransferase, EC 2.7.7.41
   CTP + H+ + 1,2-diisotetradecanoyl-sn-glycerol 3-phosphate (12-methyl-tridecanoyl, iso-C14) -> CDP-1,2-diisotetradecanoylglycerol (12-methyl-tridecanoyl, iso-C14) + Diphosphate  (cytosol)
   Genes: ERR2221257.contigs.RAST.CDS.948
   MetaNetX MNXR80503

97. isotetradecanoyl-CDPdiacylglycerolsn-glycerol-3-phosphate 3-phosphatidyltransferase, EC 2.7.8.5
   CDP-1,2-diisotetradecanoylglycerol (12-methyl-tridecanoyl, iso-C14) + Glycerol 3-phosphate -> CMP + H+ + Phosphatidylglycerophosphate (12-methyltridecanoyl, iso-C14)  (cytosol)
   Genes: ERR2221257.contigs.RAST.CDS.1283 or ERR2221257.contigs.RAST.CDS.1653
   MetaNetX MNXR28718

98. isotetradecanoyl-Phosphatidylglycerophosphate phosphohydrolase, EC 3.1.3.27
   H2O + Phosphatidylglycerophosphate (12-methyltridecanoyl, iso-C14) -> Phosphatidylglycerol (12-methyltridecanoyl, iso-C14) + phosphate  (cytosol)
   Genes: ERR2221257.contigs.RAST.CDS.147
   MetaNetX MNXR28724

99. isotetradecanoyl-CDPdiacylglycerol-serine O-phosphatidyltransferase, EC 2.7.8.8
   CDP-1,2-diisotetradecanoylglycerol (12-methyl-tridecanoyl, iso-C14) + L-serine -> CMP + H+ + Phosphatidylserine (12-methyl-tridecanoyl, iso-C14)  (cytosol)
   Genes: ERR2221257.contigs.RAST.CDS.222
   MetaNetX MNXR28685

100. isotetradecanoyl-phosphatidylserine decarboxylase, EC 4.1.1.65
   H+ + Phosphatidylserine (12-methyl-tridecanoyl, iso-C14) -> CO2 + Phosphatidylethanolamine (12-methyl-tridecanoyl, iso-C14)  (cytosol)
   Genes: ERR2221257.contigs.RAST.CDS.221
   MetaNetX MNXR28691

101. isopentadecanoyl-glycerol-3-phosphate O-acyltransferase, EC 2.3.1.15
   Glycerol 3-phosphate + H+ + fa3coa,Iso-C15:0 CoA Isopentadecanoyl-CoA -> 1-isopentadecanoyl-sn-glycerol 3-phosphate (13-methyl-tetradecanoyl, iso-C15) + CoA  (cytosol)
   Genes: ERR2221257.contigs.RAST.CDS.1671 and ERR2221257.contigs.RAST.CDS.2817
   MetaNetX MNXR28665

102. isopentadecanoyl-1-acylglycerol-3-phosphate O-acyltransferase, EC 2.3.1.51
   1-isopentadecanoyl-sn-glycerol 3-phosphate (13-methyl-tetradecanoyl, iso-C15) + fa3coa,Iso-C15:0 CoA Isopentadecanoyl-CoA -> CoA + H+ + 1,2-diisopentadecanoyl-sn-glycerol 3-phosphate (13-methyl-tetradecanoyl, iso-C15)  (cytosol)
   Genes: ERR2221257.contigs.RAST.CDS.1491 or ERR2221257.contigs.RAST.CDS.3292
   MetaNetX MNXR28674

103. isopentadecanoyl-phosphatidate cytidylyltransferase, EC 2.7.7.41
   CTP + H+ + 1,2-diisopentadecanoyl-sn-glycerol 3-phosphate (13-methyl-tetradecanoyl, iso-C15) -> CDP-1,2-diisopentadecanoylglycerol (13-methyl-tetradecanoyl, iso-C15) + Diphosphate  (cytosol)
   Genes: ERR2221257.contigs.RAST.CDS.948
   MetaNetX MNXR80504

104. isopentadecanoyl-CDPdiacylglycerolsn-glycerol-3-phosphate 3-phosphatidyltransferase, EC 2.7.8.5
   CDP-1,2-diisopentadecanoylglycerol (13-methyl-tetradecanoyl, iso-C15) + Glycerol 3-phosphate -> CMP + H+ + Phosphatidylglycerophosphate (13-methyltetradecanoyl, iso-C15)  (cytosol)
   Genes: ERR2221257.contigs.RAST.CDS.1653 or ERR2221257.contigs.RAST.CDS.1283
   MetaNetX MNXR28719

105. isopentadecanoyl-Phosphatidylglycerophosphate phosphohydrolase, EC 3.1.3.27
   H2O + Phosphatidylglycerophosphate (13-methyltetradecanoyl, iso-C15) -> Phosphatidylglycerol (13-methyltetradecanoyl, iso-C15) + phosphate  (cytosol)
   Genes: ERR2221257.contigs.RAST.CDS.147
   MetaNetX MNXR28725

106. isopentadecanoyl-CDPdiacylglycerol-serine O-phosphatidyltransferase, EC 2.7.8.8
   CDP-1,2-diisopentadecanoylglycerol (13-methyl-tetradecanoyl, iso-C15) + L-serine -> CMP + H+ + Phosphatidylserine (13-methyl-tetradecanoyl, iso-C15)  (cytosol)
   Genes: ERR2221257.contigs.RAST.CDS.222
   MetaNetX MNXR28686

107. isopentadecanoyl-phosphatidylserine decarboxylase, EC 4.1.1.65
   H+ + Phosphatidylserine (13-methyl-tetradecanoyl, iso-C15) -> CO2 + Phosphatidylethanolamine (13-methyl-tetradecanoyl, iso-C15)  (cytosol)
   Genes: ERR2221257.contigs.RAST.CDS.221
   MetaNetX MNXR28692

108. isohexadecanoyl-glycerol-3-phosphate O-acyltransferase, EC 2.3.1.15
   Glycerol 3-phosphate + H+ + fa6coa,Iso-C16:0 CoA Isohexadecanoyl-CoA -> 1-isohexadecanoyl-sn-glycerol 3-phosphate (14-methyl-pentadecanoyl, iso-C16) + CoA  (cytosol)
   Genes: ERR2221257.contigs.RAST.CDS.1671 and ERR2221257.contigs.RAST.CDS.2817
   MetaNetX MNXR28667

109. isohexadecanoyl-1-acylglycerol-3-phosphate O-acyltransferase, EC 2.3.1.51
   1-isohexadecanoyl-sn-glycerol 3-phosphate (14-methyl-pentadecanoyl, iso-C16) + fa6coa,Iso-C16:0 CoA Isohexadecanoyl-CoA -> CoA + H+ + 1,2-diisohexadecanoyl-sn-glycerol 3-phosphate (14-methyl-pentadecanoyl, iso-C16)  (cytosol)
   Genes: ERR2221257.contigs.RAST.CDS.3292 or ERR2221257.contigs.RAST.CDS.1491
   MetaNetX MNXR28676

110. isohexadecanoyl-phosphatidate cytidylyltransferase, EC 2.7.7.41
   CTP + H+ + 1,2-diisohexadecanoyl-sn-glycerol 3-phosphate (14-methyl-pentadecanoyl, iso-C16) -> CDP-1,2-diisohexadecanoylglycerol (14-methyl-pentadecanoyl, iso-C16) + Diphosphate  (cytosol)
   Genes: ERR2221257.contigs.RAST.CDS.948
   MetaNetX MNXR80506

111. isohexadecanoyl-CDPdiacylglycerolsn-glycerol-3-phosphate 3-phosphatidyltransferase, EC 2.7.8.5
   CDP-1,2-diisohexadecanoylglycerol (14-methyl-pentadecanoyl, iso-C16) + Glycerol 3-phosphate -> CMP + H+ + Phosphatidylglycerophosphate (14-methylpentadecanoyl, iso-C16)  (cytosol)
   Genes: ERR2221257.contigs.RAST.CDS.1283 or ERR2221257.contigs.RAST.CDS.1653
   MetaNetX MNXR28721

112. isohexadecanoyl-Phosphatidylglycerophosphate phosphohydrolase, EC 3.1.3.27
   H2O + Phosphatidylglycerophosphate (14-methylpentadecanoyl, iso-C16) -> Phosphatidylglycerol (14-methylpentadecanoyl, iso-C16) + phosphate  (cytosol)
   Genes: ERR2221257.contigs.RAST.CDS.147
   MetaNetX MNXR28727

113. isohexadecanoyl-CDPdiacylglycerol-serine O-phosphatidyltransferase, EC 2.7.8.8
   CDP-1,2-diisohexadecanoylglycerol (14-methyl-pentadecanoyl, iso-C16) + L-serine -> CMP + H+ + Phosphatidylserine (14-methyl-pentadecanoyl, iso-C16)  (cytosol)
   Genes: ERR2221257.contigs.RAST.CDS.222
   MetaNetX MNXR28688

114. isohexadecanoyl-phosphatidylserine decarboxylase, EC 4.1.1.65
   H+ + Phosphatidylserine (14-methyl-pentadecanoyl, iso-C16) -> CO2 + Phosphatidylethanolamine (14-methyl-pentadecanoyl, iso-C16)  (cytosol)
   Genes: ERR2221257.contigs.RAST.CDS.221
   MetaNetX MNXR28694

115. isoheptadecanoyl-glycerol-3-phosphate O-acyltransferase, EC 2.3.1.15
   Glycerol 3-phosphate + fa11coa, Iso-C17:0 CoA Isoheptadecanoyl-CoA -> 1-isoheptadecanoyl-sn-glycerol 3-phosphate (15-methyl-hexadecanoyl, iso-C17) + CoA  (cytosol)
   Genes: ERR2221257.contigs.RAST.CDS.2817 and ERR2221257.contigs.RAST.CDS.1671
   MetaNetX MNXR28662

116. isoheptadecanoyl-1-acylglycerol-3-phosphate O-acyltransferase, EC 2.3.1.51
   1-isoheptadecanoyl-sn-glycerol 3-phosphate (15-methyl-hexadecanoyl, iso-C17) + fa11coa, Iso-C17:0 CoA Isoheptadecanoyl-CoA -> CoA + 1,2-diisoheptadecanoyl-sn-glycerol 3-phosphate (15-methyl-hexadecanoyl, iso-C17)  (cytosol)
   Genes: ERR2221257.contigs.RAST.CDS.1491 or ERR2221257.contigs.RAST.CDS.3292
   MetaNetX MNXR28672

117. isoheptadecanoyl-phosphatidate cytidylyltransferase, EC 2.7.7.41
   CTP + H+ + 1,2-diisoheptadecanoyl-sn-glycerol 3-phosphate (15-methyl-hexadecanoyl, iso-C17) -> CDP-1,2-diisoheptadecanoylglycerol (15-methyl-hexadecanoyl, iso-C17) + Diphosphate  (cytosol)
   Genes: ERR2221257.contigs.RAST.CDS.948
   MetaNetX MNXR80501

118. isoheptadecanoyl-CDPdiacylglycerolsn-glycerol-3-phosphate 3-phosphatidyltransferase, EC 2.7.8.5
   CDP-1,2-diisoheptadecanoylglycerol (15-methyl-hexadecanoyl, iso-C17) + Glycerol 3-phosphate -> CMP + H+ + Phosphatidylglycerophosphate (15-methyl-hexadecanoyl, iso-C17)  (cytosol)
   Genes: ERR2221257.contigs.RAST.CDS.1653 or ERR2221257.contigs.RAST.CDS.1283
   MetaNetX MNXR28716

119. isoheptadecanoyl-Phosphatidylglycerophosphate phosphohydrolase, EC 3.1.3.27
   H2O + Phosphatidylglycerophosphate (15-methyl-hexadecanoyl, iso-C17) -> Phosphatidylglycerol (15-methyl-hexadecanoyl, iso-C17) + phosphate  (cytosol)
   Genes: ERR2221257.contigs.RAST.CDS.147
   MetaNetX MNXR28722

120. isoheptadecanoyl-CDPdiacylglycerol-serine O-phosphatidyltransferase, EC 2.7.8.8
   CDP-1,2-diisoheptadecanoylglycerol (15-methyl-hexadecanoyl, iso-C17) + L-serine -> CMP + H+ + Phosphatidylserine (15-methyl-hexadecanoyl, iso-C17)  (cytosol)
   Genes: ERR2221257.contigs.RAST.CDS.222
   MetaNetX MNXR28683

121. isoheptadecanoyl-phosphatidylserine decarboxylase, EC 4.1.1.65
   H+ + Phosphatidylserine (15-methyl-hexadecanoyl, iso-C17) -> CO2 + Phosphatidylethanolamine (15-methyl-hexadecanoyl, iso-C17)  (cytosol)
   Genes: ERR2221257.contigs.RAST.CDS.221
   MetaNetX MNXR28689

122. glycerol-3-phosphate cytidylyltransferase, EC 2.7.7.39
   CTP + Glycerol 3-phosphate + H+ -> CDPglycerol + Diphosphate  (cytosol)
   Genes: ERR2221257.contigs.RAST.CDS.1793
   MetaNetX MNXR99874

123. Glycerol-3-Phosphate Dehydrogenase (NAD), EC 1.1.1.94
   Glycerol 3-phosphate + NAD+ <-> Dihydroxyacetone phosphate + H+ + NADH  (cytosol)
   Genes: ERR2221257.contigs.RAST.CDS.1670
   MetaNetX MNXR2438

124. glycerol-3-phosphate dehydrogenase (NADP), EC 1.1.1.94
   Glycerol 3-phosphate + NADP+ -> Dihydroxyacetone phosphate + H+ + NADPH  (cytosol)
   Genes: ERR2221257.contigs.RAST.CDS.1670
   Rhea 11099; KEGG R00844; MetaNetX MNXR99877

125. Phosphatidylserine syntase (n-C14:0), EC 2.7.8.8
   CDP-1,2-ditetradecanoylglycerol + L-serine -> CMP + H+ + phosphatidylserine (ditetradecanoyl, n-C14:0)  (cytosol)
   Genes: ERR2221257.contigs.RAST.CDS.222
   MetaNetX MNXR69813

126. Phosphatidylserine decarboxylase (n-C14:0), EC 4.1.1.65
   H+ + phosphatidylserine (ditetradecanoyl, n-C14:0) -> CO2 + phosphatidylethanolamine (ditetradecanoyl, n-C14:0)  (cytosol)
   Genes: ERR2221257.contigs.RAST.CDS.221
   MetaNetX MNXR69802

127. diacylglycerol kinase (n-C12:0), EC 2.7.1.107
   1,2-Diacyl-sn-glycerol (didodecanoyl, n-C12:0) + ATP -> ADP + H+ + 1,2-didodecanoyl-sn-glycerol 3-phosphate  (cytosol)
   Genes: ERR2221257.contigs.RAST.CDS.231
   MetaNetX MNXR94179

128. diacylglycerol kinase (n-C14:0), EC 2.7.1.107
   1,2-Diacyl-sn-glycerol (ditetradecanoyl, n-C14:0) + ATP -> ADP + H+ + 1,2-ditetradecanoyl-sn-glycerol 3-phosphate  (cytosol)
   Genes: ERR2221257.contigs.RAST.CDS.231
   MetaNetX MNXR94180

129. diacylglycerol kinase (n-C14:1), EC 2.7.1.107
   1,2-Diacyl-sn-glycerol (ditetradec-7-enoyl, n-C14:1) + ATP -> ADP + H+ + 1,2-ditetradec-7-enoyl-sn-glycerol 3-phosphate  (cytosol)
   Genes: ERR2221257.contigs.RAST.CDS.231
   MetaNetX MNXR94181

130. diacylglycerol kinase (n-C16:0), EC 2.7.1.107
   1,2-Diacyl-sn-glycerol (dihexadecanoyl, n-C16:0) + ATP -> ADP + H+ + 1,2-dihexadecanoyl-sn-glycerol 3-phosphate  (cytosol)
   Genes: ERR2221257.contigs.RAST.CDS.231
   MetaNetX MNXR82117

131. diacylglycerol kinase (n-C16:1), EC 2.7.1.107
   1,2-Diacyl-sn-glycerol (dihexadec-9-enoyl, n-C16:1) + ATP -> ADP + H+ + 1,2-dihexadec-9-enoyl-sn-glycerol 3-phosphate  (cytosol)
   Genes: ERR2221257.contigs.RAST.CDS.231
   MetaNetX MNXR94182

132. diacylglycerol kinase (n-C18:0), EC 2.7.1.107
   1,2-Diacyl-sn-glycerol (dioctadecanoyl, n-C18:0) + ATP -> ADP + H+ + 1,2-dioctadecanoyl-sn-glycerol 3-phosphate  (cytosol)
   Genes: ERR2221257.contigs.RAST.CDS.231
   MetaNetX MNXR94183

133. diacylglycerol kinase (n-C18:1), EC 2.7.1.107
   1,2-Diacyl-sn-glycerol (dioctadec-11-enoyl, n-C18:1) + ATP -> ADP + H+ + 1,2-dioctadec-11-enoyl-sn-glycerol 3-phosphate  (cytosol)
   Genes: ERR2221257.contigs.RAST.CDS.231
   MetaNetX MNXR94184

134. Glycerophosphodiester Phosphodiesterase (Glycerophosphocholine), EC 3.1.4.2, 3.1.4.46
   sn-Glycero-3-phosphocholine + H2O -> Choline + Glycerol 3-phosphate + H+  (cytosol)
   Genes: ERR2221257.contigs.RAST.CDS.253
   Rhea 16064; KEGG R01030; MetaNetX MNXR100410

135. anteisoheptadecanoyl-Diacylglycerol kinase, EC 2.7.1.107
   1,2-Dianteisoheptadecanoyl-sn-glycerol + ATP -> ADP + H+ + 1,2-dianteisoheptadecanoyl-sn-glycerol 3-phosphate (14-methyl-hexadecanoyl, anteiso-C17)  (cytosol)
   Genes: ERR2221257.contigs.RAST.CDS.231
   MetaNetX MNXR28711

136. anteisopentadecanoyl-Diacylglycerol kinase, EC 2.7.1.107
   1,2-Dianteisopentadecanoyl-sn-glycerol + ATP -> ADP + H+ + 1,2-dianteisopentadecanoyl-sn-glycerol 3-phosphate (12-methyl-tetradecanoyl, anteiso-C15)  (cytosol)
   Genes: ERR2221257.contigs.RAST.CDS.231
   MetaNetX MNXR28714

137. isoheptadecanoyl-Diacylglycerol kinase, EC 2.7.1.107
   1,2-Diisoheptadecanoyl-sn-glycerol + ATP -> ADP + H+ + 1,2-diisoheptadecanoyl-sn-glycerol 3-phosphate (15-methyl-hexadecanoyl, iso-C17)  (cytosol)
   Genes: ERR2221257.contigs.RAST.CDS.231
   MetaNetX MNXR28710

138. isohexadecanoyl-Diacylglycerol kinase, EC 2.7.1.107
   1,2-Diisohexadecanoyl-sn-glycerol + ATP -> ADP + H+ + 1,2-diisohexadecanoyl-sn-glycerol 3-phosphate (14-methyl-pentadecanoyl, iso-C16)  (cytosol)
   Genes: ERR2221257.contigs.RAST.CDS.231
   MetaNetX MNXR28715

139. isopentadecanoyl-Diacylglycerol kinase, EC 2.7.1.107
   1,2-Diisopentadecanoyl-sn-glycerol + ATP -> ADP + H+ + 1,2-diisopentadecanoyl-sn-glycerol 3-phosphate (13-methyl-tetradecanoyl, iso-C15)  (cytosol)
   Genes: ERR2221257.contigs.RAST.CDS.231
   MetaNetX MNXR28713

140. isotetradecanoyl-Diacylglycerol kinase, EC 2.7.1.107
   1,2-Diisotetradecanoyl-sn-glycerol + ATP -> ADP + H+ + 1,2-diisotetradecanoyl-sn-glycerol 3-phosphate (12-methyl-tridecanoyl, iso-C14)  (cytosol)
   Genes: ERR2221257.contigs.RAST.CDS.231
   MetaNetX MNXR28712

141. Lysophospholipase L1 (2-acylglycerophosphoethanolamine, n-C12:0), EC 3.1.1.5
   1-Acyl-sn-glycero-3-phosphoethanolamine (n-C12:0) + H2O -> laurate + sn-Glycero-3-phosphoethanolamine + H+  (cytosol)
   Genes: ERR2221257.contigs.RAST.CDS.714 or ERR2221257.contigs.RAST.CDS.411
   MetaNetX MNXR94194

142. Glycerophosphodiester phosphodiesterase (Glycerophosphoethanolamine), EC 3.1.4.46
   sn-Glycero-3-phosphoethanolamine + H2O -> Ethanolamine + Glycerol 3-phosphate + H+  (cytosol)
   Genes: ERR2221257.contigs.RAST.CDS.253
   MetaNetX MNXR2803

143. Lysophospholipase L1 (2-acylglycerophosphoethanolamine, n-C14:0), EC 3.1.1.5
   1-Acyl-sn-glycero-3-phosphoethanolamine (n-C14:0) + H2O -> sn-Glycero-3-phosphoethanolamine + H+ + tetradecanoate (n-C14:0)  (cytosol)
   Genes: ERR2221257.contigs.RAST.CDS.411 or ERR2221257.contigs.RAST.CDS.714
   MetaNetX MNXR3277

144. Lysophospholipase L1 (2-acylglycerophosphoethanolamine, n-C14:1), EC 3.1.1.5
   1-Acyl-sn-glycero-3-phosphoethanolamine (n-C14:1) + H2O -> sn-Glycero-3-phosphoethanolamine + H+ + tetradecenoate (n-C14:1)  (cytosol)
   Genes: ERR2221257.contigs.RAST.CDS.714 or ERR2221257.contigs.RAST.CDS.411
   MetaNetX MNXR94195

145. Lysophospholipase L1 (2-acylglycerophosphoethanolamine, n-C16:0), EC 3.1.1.5
   1-Acyl-sn-glycero-3-phosphoethanolamine (n-C16:0) + H2O -> sn-Glycero-3-phosphoethanolamine + H+ + Hexadecanoate (n-C16:0)  (cytosol)
   Genes: ERR2221257.contigs.RAST.CDS.411 or ERR2221257.contigs.RAST.CDS.714
   MetaNetX MNXR3279

146. Lysophospholipase L1 (2-acylglycerophosphoethanolamine, n-C16:1), EC 3.1.1.5
   1-Acyl-sn-glycero-3-phosphoethanolamine (n-C16:1) + H2O -> sn-Glycero-3-phosphoethanolamine + H+ + Hexadecenoate (n-C16:1)  (cytosol)
   Genes: ERR2221257.contigs.RAST.CDS.714 or ERR2221257.contigs.RAST.CDS.411
   MetaNetX MNXR94196

147. Lysophospholipase L1 (2-acylglycerophosphoethanolamine, n-C18:0), EC 3.1.1.5
   1-Acyl-sn-glycero-3-phosphoethanolamine (n-C18:0) + H2O -> sn-Glycero-3-phosphoethanolamine + H+ + octadecanoate (n-C18:0)  (cytosol)
   Genes: ERR2221257.contigs.RAST.CDS.411 or ERR2221257.contigs.RAST.CDS.714
   MetaNetX MNXR80382

148. Lysophospholipase L1 (2-acylglycerophosphoethanolamine, n-C18:1), EC 3.1.1.5
   1-Acyl-sn-glycero-3-phosphoethanolamine (n-C18:1) + H2O -> sn-Glycero-3-phosphoethanolamine + H+ + octadecenoate (n-C18:1)  (cytosol)
   Genes: ERR2221257.contigs.RAST.CDS.411 or ERR2221257.contigs.RAST.CDS.714
   MetaNetX MNXR80383

149. Lysophospholipase L1 (2-acylglycerophosphoglycerol, n-C12:0), EC 3.1.1.5
   1-Acyl-sn-glycero-3-phosphoglycerol (n-C12:0) + H2O -> laurate + Glycerophosphoglycerol + H+  (cytosol)
   Genes: ERR2221257.contigs.RAST.CDS.411 or ERR2221257.contigs.RAST.CDS.714
   MetaNetX MNXR94197

150. Glycerophosphodiester phosphodiesterase (Glycerophosphoglycerol), EC 3.1.4.46
   Glycerophosphoglycerol + H2O -> Glycerol 3-phosphate + Glycerol + H+  (cytosol)
   Genes: ERR2221257.contigs.RAST.CDS.253
   MetaNetX MNXR69183

151. Lysophospholipase L1 (2-acylglycerophosphoglycerol, n-C14:0), EC 3.1.1.5
   1-Acyl-sn-glycero-3-phosphoglycerol (n-C14:0) + H2O -> Glycerophosphoglycerol + H+ + tetradecanoate (n-C14:0)  (cytosol)
   Genes: ERR2221257.contigs.RAST.CDS.714 or ERR2221257.contigs.RAST.CDS.411
   MetaNetX MNXR94198

152. Lysophospholipase L1 (2-acylglycerophosphoglycerol, n-C14:1), EC 3.1.1.5
   1-Acyl-sn-glycero-3-phosphoglycerol (n-C14:1) + H2O -> Glycerophosphoglycerol + H+ + tetradecenoate (n-C14:1)  (cytosol)
   Genes: ERR2221257.contigs.RAST.CDS.714 or ERR2221257.contigs.RAST.CDS.411
   MetaNetX MNXR94199

153. Lysophospholipase L1 (2-acylglycerophosphoglycerol, n-C16:0), EC 3.1.1.5
   1-Acyl-sn-glycero-3-phosphoglycerol (n-C16:0) + H2O -> Glycerophosphoglycerol + H+ + Hexadecanoate (n-C16:0)  (cytosol)
   Genes: ERR2221257.contigs.RAST.CDS.411 or ERR2221257.contigs.RAST.CDS.714
   MetaNetX MNXR94200

154. Lysophospholipase L1 (2-acylglycerophosphoglycerol, n-C16:1), EC 3.1.1.5
   1-Acyl-sn-glycero-3-phosphoglycerol (n-C16:1) + H2O -> Glycerophosphoglycerol + H+ + Hexadecenoate (n-C16:1)  (cytosol)
   Genes: ERR2221257.contigs.RAST.CDS.411 or ERR2221257.contigs.RAST.CDS.714
   MetaNetX MNXR94201

155. Lysophospholipase L1 (2-acylglycerophosphoglycerol, n-C18:0), EC 3.1.1.5
   1-Acyl-sn-glycero-3-phosphoglycerol (n-C18:0) + H2O -> Glycerophosphoglycerol + H+ + octadecanoate (n-C18:0)  (cytosol)
   Genes: ERR2221257.contigs.RAST.CDS.411 or ERR2221257.contigs.RAST.CDS.714
   MetaNetX MNXR94202

156. Lysophospholipase L1 (2-acylglycerophosphoglycerol, n-C18:1), EC 3.1.1.5
   1-Acyl-sn-glycero-3-phosphoglycerol (n-C18:1) + H2O -> Glycerophosphoglycerol + H+ + octadecenoate (n-C18:1)  (cytosol)
   Genes: ERR2221257.contigs.RAST.CDS.714 or ERR2221257.contigs.RAST.CDS.411
   MetaNetX MNXR69346

157. Lysophospholipase L2 (2-acylglycerophosphotidate, n-C12:0), EC 3.1.1.5
   2-dodecanoyl-sn-glycerol 3-phosphate + H2O -> laurate + Glycerol 3-phosphate + 2 H+  (cytosol)
   Genes: ERR2221257.contigs.RAST.CDS.714 or ERR2221257.contigs.RAST.CDS.411
   MetaNetX MNXR69347

158. Lysophospholipase L2 (2-acylglycerophosphotidate, n-C14:0), EC 3.1.1.5
   2-tetradecanoyl-sn-glycerol 3-phosphate + H2O -> Glycerol 3-phosphate + 2 H+ + tetradecanoate (n-C14:0)  (cytosol)
   Genes: ERR2221257.contigs.RAST.CDS.714 or ERR2221257.contigs.RAST.CDS.411
   MetaNetX MNXR69348

159. Lysophospholipase L2 (2-acylglycerophosphotidate, n-C14:1), EC 3.1.1.5
   2-tetradec-7-enoyl-sn-glycerol 3-phosphate + H2O -> Glycerol 3-phosphate + 2 H+ + tetradecenoate (n-C14:1)  (cytosol)
   Genes: ERR2221257.contigs.RAST.CDS.411 or ERR2221257.contigs.RAST.CDS.714
   MetaNetX MNXR69349

160. Lysophospholipase L2 (2-acylglycerophosphotidate, n-C16:0), EC 3.1.1.5
   2-hexadecanoyl-sn-glycerol 3-phosphate + H2O -> Glycerol 3-phosphate + 2 H+ + Hexadecanoate (n-C16:0)  (cytosol)
   Genes: ERR2221257.contigs.RAST.CDS.714 or ERR2221257.contigs.RAST.CDS.411
   MetaNetX MNXR83224

161. Lysophospholipase L2 (2-acylglycerophosphotidate, n-C16:1), EC 3.1.1.5
   2-hexadec-9-enoyl-sn-glycerol 3-phosphate + H2O -> Glycerol 3-phosphate + 2 H+ + Hexadecenoate (n-C16:1)  (cytosol)
   Genes: ERR2221257.contigs.RAST.CDS.411 or ERR2221257.contigs.RAST.CDS.714
   MetaNetX MNXR80385

162. Lysophospholipase L2 (2-acylglycerophosphotidate, n-C18:0), EC 3.1.1.5
   2-octadecanoyl-sn-glycerol 3-phosphate + H2O -> Glycerol 3-phosphate + 2 H+ + octadecanoate (n-C18:0)  (cytosol)
   Genes: ERR2221257.contigs.RAST.CDS.411 or ERR2221257.contigs.RAST.CDS.714
   MetaNetX MNXR83225

163. Lysophospholipase L2 (2-acylglycerophosphotidate, n-C18:1), EC 3.1.1.5
   2-octadec-11-enoyl-sn-glycerol 3-phosphate + H2O -> Glycerol 3-phosphate + 2 H+ + octadecenoate (n-C18:1)  (cytosol)
   Genes: ERR2221257.contigs.RAST.CDS.411 or ERR2221257.contigs.RAST.CDS.714
   MetaNetX MNXR69352

164. Lysophospholipase L2 (2-acylglycerophosphoethanolamine, n-C12:0), EC 3.1.1.5
   2-Acyl-sn-glycero-3-phosphoethanolamine (n-C12:0) + H2O -> laurate + sn-Glycero-3-phosphoethanolamine + H+  (cytosol)
   Genes: ERR2221257.contigs.RAST.CDS.714 or ERR2221257.contigs.RAST.CDS.411
   MetaNetX MNXR94217

165. Lysophospholipase L2 (2-acylglycerophosphoethanolamine, n-C14:0), EC 3.1.1.5
   2-Acyl-sn-glycero-3-phosphoethanolamine (n-C14:0) + H2O -> sn-Glycero-3-phosphoethanolamine + H+ + tetradecanoate (n-C14:0)  (cytosol)
   Genes: ERR2221257.contigs.RAST.CDS.411 or ERR2221257.contigs.RAST.CDS.714
   MetaNetX MNXR3312

166. Lysophospholipase L2 (2-acylglycerophosphoethanolamine, n-C14:1), EC 3.1.1.5
   2-Acyl-sn-glycero-3-phosphoethanolamine (n-C14:1) + H2O -> sn-Glycero-3-phosphoethanolamine + H+ + tetradecenoate (n-C14:1)  (cytosol)
   Genes: ERR2221257.contigs.RAST.CDS.411 or ERR2221257.contigs.RAST.CDS.714
   MetaNetX MNXR94218

167. Lysophospholipase L2 (2-acylglycerophosphoethanolamine, n-C16:0), EC 3.1.1.5
   2-Acyl-sn-glycero-3-phosphoethanolamine (n-C16:0) + H2O -> sn-Glycero-3-phosphoethanolamine + H+ + Hexadecanoate (n-C16:0)  (cytosol)
   Genes: ERR2221257.contigs.RAST.CDS.411 or ERR2221257.contigs.RAST.CDS.714
   MetaNetX MNXR69370

168. Lysophospholipase L2 (2-acylglycerophosphoethanolamine, n-C16:1), EC 3.1.1.5
   2-Acyl-sn-glycero-3-phosphoethanolamine (n-C16:1) + H2O -> sn-Glycero-3-phosphoethanolamine + H+ + Hexadecenoate (n-C16:1)  (cytosol)
   Genes: ERR2221257.contigs.RAST.CDS.411 or ERR2221257.contigs.RAST.CDS.714
   MetaNetX MNXR94219

169. Lysophospholipase L2 (2-acylglycerophosphoethanolamine, n-C18:0), EC 3.1.1.5
   2-Acyl-sn-glycero-3-phosphoethanolamine (n-C18:0) + H2O -> sn-Glycero-3-phosphoethanolamine + H+ + octadecanoate (n-C18:0)  (cytosol)
   Genes: ERR2221257.contigs.RAST.CDS.411 or ERR2221257.contigs.RAST.CDS.714
   MetaNetX MNXR69371

170. Lysophospholipase L2 (2-acylglycerophosphoethanolamine, n-C18:1), EC 3.1.1.5
   2-Acyl-sn-glycero-3-phosphoethanolamine (n-C18:1) + H2O -> sn-Glycero-3-phosphoethanolamine + H+ + octadecenoate (n-C18:1)  (cytosol)
   Genes: ERR2221257.contigs.RAST.CDS.411 or ERR2221257.contigs.RAST.CDS.714
   MetaNetX MNXR94220

171. Lysophospholipase L2 (2-acylglycerophosphoglycerol, n-C12:0), EC 3.1.1.5
   2-Acyl-sn-glycero-3-phosphoglycerol (n-C12:0) + H2O -> laurate + Glycerophosphoglycerol + H+  (cytosol)
   Genes: ERR2221257.contigs.RAST.CDS.714 or ERR2221257.contigs.RAST.CDS.411
   MetaNetX MNXR94221

172. Lysophospholipase L2 (2-acylglycerophosphoglycerol, n-C14:0), EC 3.1.1.5
   2-Acyl-sn-glycero-3-phosphoglycerol (n-C14:0) + H2O -> Glycerophosphoglycerol + H+ + tetradecanoate (n-C14:0)  (cytosol)
   Genes: ERR2221257.contigs.RAST.CDS.714 or ERR2221257.contigs.RAST.CDS.411
   MetaNetX MNXR94222

173. Lysophospholipase L2 (2-acylglycerophosphoglycerol, n-C14:1), EC 3.1.1.5
   2-Acyl-sn-glycero-3-phosphoglycerol (n-C14:1) + H2O -> Glycerophosphoglycerol + H+ + tetradecenoate (n-C14:1)  (cytosol)
   Genes: ERR2221257.contigs.RAST.CDS.411 or ERR2221257.contigs.RAST.CDS.714
   MetaNetX MNXR94223

174. Lysophospholipase L2 (2-acylglycerophosphoglycerol, n-C16:0), EC 3.1.1.5
   2-Acyl-sn-glycero-3-phosphoglycerol (n-C16:0) + H2O -> Glycerophosphoglycerol + H+ + Hexadecanoate (n-C16:0)  (cytosol)
   Genes: ERR2221257.contigs.RAST.CDS.714 or ERR2221257.contigs.RAST.CDS.411
   MetaNetX MNXR94224

175. Lysophospholipase L2 (2-acylglycerophosphoglycerol, n-C16:1), EC 3.1.1.5
   2-Acyl-sn-glycero-3-phosphoglycerol (n-C16:1) + H2O -> Glycerophosphoglycerol + H+ + Hexadecenoate (n-C16:1)  (cytosol)
   Genes: ERR2221257.contigs.RAST.CDS.411 or ERR2221257.contigs.RAST.CDS.714
   MetaNetX MNXR94225

176. Lysophospholipase L2 (2-acylglycerophosphoglycerol, n-C18:0), EC 3.1.1.5
   2-Acyl-sn-glycero-3-phosphoglycerol (n-C18:0) + H2O -> Glycerophosphoglycerol + H+ + octadecanoate (n-C18:0)  (cytosol)
   Genes: ERR2221257.contigs.RAST.CDS.411 or ERR2221257.contigs.RAST.CDS.714
   MetaNetX MNXR94226

177. Lysophospholipase L2 (2-acylglycerophosphoglycerol, n-C18:1), EC 3.1.1.5
   2-Acyl-sn-glycero-3-phosphoglycerol (n-C18:1) + H2O -> Glycerophosphoglycerol + H+ + octadecenoate (n-C18:1)  (cytosol)
   Genes: ERR2221257.contigs.RAST.CDS.411 or ERR2221257.contigs.RAST.CDS.714
   MetaNetX MNXR94227